AGORA2 Escherichia coli MS 79 10: Pyrimidine synthesis
Organism: Escherichia coli MS 79 10
23 reactions and 18 genes.

reaction | equation | compartment | EC | gene rule | PMID
CBPS: Carbamoyl-Phosphate Synthase (Glutamine-Hydrolysing) | 2 ATP + L-glutamine + Water + Bicarbonate => 2 ADP + Carbamoyl phosphate + L-glutamate + 2 proton + hydrogenphosphate | cytosol | 6.3.5.5 | HMPREF9349_RS22105 and HMPREF9349_RS22100 | -
ASPCT: aspartate carbamoyltransferase | L-aspartate + Carbamoyl phosphate => N-Carbamoyl-L-aspartate + proton + hydrogenphosphate | cytosol | 2.1.3.2 | HMPREF9349_RS04900 or HMPREF9349_RS04905 | -
DHORTS: Dihydroorotase | (S)-dihydroorotate + Water <=> N-Carbamoyl-L-aspartate + proton | cytosol | 3.5.2.3 | HMPREF9349_RS08005 | -
CTPS2: CTP Synthase (Glutamine) | ATP + L-glutamine + Water + UTP => ADP + CTP + L-glutamate + 2 proton + hydrogenphosphate | cytosol | 6.3.4.2 | HMPREF9349_RS15445 | -
DHORD2: dihydoorotic acid dehydrogenase (quinone8) | (S)-dihydroorotate + Ubiquinone-8 => Orotate + Ubiquinol-8 | cytosol | 1.3.5.2 | HMPREF9349_RS07480 | -
OROTPT: Orotidine-5-phosphate pyrophosphate phosphoribosyltransferase | Orotate + 5-Phospho-alpha-D-ribose 1-diphosphate => Orotidine 5-phosphate + Diphosphate | cytosol | 2.4.2.10 | HMPREF9349_RS21405 | -
OMPDC: Orotidine-5-Phosphate Decarboxylase | proton + Orotidine 5-phosphate => Carbon dioxide + UMP | cytosol | 4.1.1.23 | HMPREF9349_RS11970 | -
DHORD5: dihydroorotic acid (menaquinone-8) | (S)-dihydroorotate + Menaquinone 8 => Menaquinol 8 + Orotate | cytosol | 1.3.5.2 | HMPREF9349_RS07480 | -
URIK1: Uridine Kinase (ATP:Uridine) | ATP + Uridine => ADP + proton + UMP | cytosol | 2.7.1.213, 2.7.1.48 | HMPREF9349_RS16105 | -
URIK10: cytidine kinase (dCTP:Cytidine) | Cytidine + dCTP => CMP + dCDP + proton | cytosol | 2.7.1.48 | HMPREF9349_RS16105 | -
URIK11: cytidine kinase (dUTP:Cytidine) | Cytidine + dUTP => CMP + dUDP + proton | cytosol | 2.7.1.48 | HMPREF9349_RS16105 | -
URIK12: cytidine kinase (dATP:Cytidine) | Cytidine + dATP => CMP + dADP + proton | cytosol | 2.7.1.48 | HMPREF9349_RS16105 | -
URIK13: cytidine kinase (dGTP:Cytidine) | Cytidine + dGTP => CMP + dGDP + proton | cytosol | 2.7.1.48 | HMPREF9349_RS16105 | -
URIK14: cytidine kinase (dTTP:Cytidine) | Cytidine + dTTP => CMP + dTDP + proton | cytosol | 2.7.1.48 | HMPREF9349_RS16105 | -
URIK2: uridine kinase (GTP:Uridine) | GTP + Uridine => GDP + proton + UMP | cytosol | 2.7.1.48 | HMPREF9349_RS16105 | -
URIK3: uridine kinase (ITP:Uridine) | ITP(3-) + Uridine => proton + IDP(3-) + UMP | cytosol | 2.7.1.48 | HMPREF9349_RS16105 | -
URIK4: uridine kinase (UTP:Uridine) | Uridine + UTP => proton + UDP + UMP | cytosol | 2.7.1.48 | HMPREF9349_RS16105 | -
URIK5: uridine kinase (dCTP:Uridine) | dCTP + Uridine => dCDP + proton + UMP | cytosol | 2.7.1.48 | HMPREF9349_RS16105 | -
URIK6: uridine kinase (dUTP:Uridine) | dUTP + Uridine => dUDP + proton + UMP | cytosol | 2.7.1.48 | HMPREF9349_RS16105 | -
URIK7: uridine kinase (dATP:Uridine) | dATP + Uridine => dADP + proton + UMP | cytosol | 2.7.1.48 | HMPREF9349_RS16105 | -
URIK8: uridine kinase (dGTP:Uridine) | dGTP + Uridine => dGDP + proton + UMP | cytosol | 2.7.1.48 | HMPREF9349_RS16105 | -
URIK9: uridine kinase (dTTP:Uridine) | dTTP + Uridine => dTDP + proton + UMP | cytosol | 2.7.1.48 | HMPREF9349_RS16105 | -
YUMPS: yUMP synthetase | alpha-D-Ribose 5-phosphate + uracil <=> Water + Pseudouridine 5-phosphate | cytosol | 4.2.1.70 | (HMPREF9349_RS13525 and HMPREF9349_RS09435) or (HMPREF9349_RS01860 and HMPREF9349_RS07535 and HMPREF9349_RS12360 and HMPREF9349_RS12045 and HMPREF9349_RS03780 and HMPREF9349_RS21985) | -

Genes: HMPREF9349_RS04900, HMPREF9349_RS04905, HMPREF9349_RS22105, HMPREF9349_RS22100, HMPREF9349_RS15445, HMPREF9349_RS07480, HMPREF9349_RS08005, HMPREF9349_RS11970, HMPREF9349_RS21405, HMPREF9349_RS16105, HMPREF9349_RS13525, HMPREF9349_RS09435, HMPREF9349_RS01860, HMPREF9349_RS07535, HMPREF9349_RS12360, HMPREF9349_RS12045, HMPREF9349_RS03780, HMPREF9349_RS21985